7,8-dihydroneopterin triphosphate biosynthesis in Bacillus gobiensis

Class: Cofactor biosynthesis. Proteins placed by automatic annotation (unreviewed entries).

Sub-pathway: 7,8-dihydroneopterin triphosphate from GTP
Step 1 of 1: GTP cyclohydrolase I (EC 3.5.4.16). Genes: folE (AM592_07300, A0A0M4FG40)
  GTP + H2O = 7,8-dihydroneopterin 3'-triphosphate + formate + H(+) [RHEA:17473]
